Organism: Ceratophyllum demersum
Source: MapMan bin assignment (PLAZA 5.0)

Genes assigned to this bin (2):
- CDE05G0346
- CDE05G0567

MapMan bin: Protein homeostasis > ubiquitin-proteasome system > 26S proteasome > 19S regulatory particle > non-ATPase components > regulatory component RPN10
Identifier: 19.2.5.2.2.9
Parent bin: Protein homeostasis > ubiquitin-proteasome system > 26S proteasome > 19S regulatory particle > non-ATPase components
